Phaseic acid biosynthesis

Organism: Ipomoea triloba
Source: Plant Reactome R-ITR-1119609; GO: phaseic acid biosynthetic process (GO:0010379)

Inferred computationally, by protein orthology, from the curated rice pathway; names of forms and residue numbers follow that pathway's proteins.

Part of: Secondary metabolism

Steps:

Step 1. (+)-abscisic acid 8'-hydroxylase
Reaction: ABA + NADPH + H+ + O2 -> 8'-hydroxyabscisate + NADP+ + H2O
Takes place in: cytosol
Catalysed by: (+)-abscisic acid 8'-hydroxylase, (+)-abscisic acid 8'-hydroxylase activity (EC 1.14.14.137)
Where:
  ABA = (+)-abscisate
  (+)-abscisic acid 8'-hydroxylase = any of Homologues of cytochrome P450 (LOC_OS02G47470.1), itb10g24400
  Homologues of cytochrome P450 (LOC_OS02G47470.1) = any of itb13g15210, LOC116028057, LOC116023243

Members (4): LOC116023243, LOC116028057, itb10g24400, itb13g15210